A KEGG organism pathway
Organism: Oceaniradius stylonematis (Prokaryotes > Bacteria > Alphaproteobacteria > Oceaniradius)
Derived from the reference map by orthology, which does not show that the pathway is active here.

Genes:
  ABWH87_13850: 5-formyltetrahydrofolate cyclo-ligase [K01934; EC 6.3.3.2]
  ABWH87_12015: dihydrofolate reductase [K00287; EC 1.5.1.3]
  glyA (ABWH87_05555): (GenBank) serine hydroxymethyltransferase [K00600; EC 2.1.2.1]
  ABWH87_12025: thymidylate synthase [K00560; EC 2.1.1.45]
  bmt (ABWH87_03245): (GenBank) betaine--homocysteine S-methyltransferase [K00548; EC 2.1.1.13]
  ABWH87_11680: methyltetrahydrofolate cobalamin methyltransferase [K00548; EC 2.1.1.13]

This pathway is Folate transport and metabolism - Oceaniradius stylonematis.
KEGG pathway ost04981
Class: Organismal Systems > Digestive system
